# Pentose phosphate pathway - Aeoliella fuhlenseeensis SH292
KEGG pathway aek00030
Organism: Aeoliella fuhlenseeensis SH292
The steps and any description are KEGG's general ones. This genome's genes are matched to them by orthology.
Only part of this genome's gene assignments is listed here.
Class: Metabolism > Carbohydrate metabolism

## Pentose phosphate pathway, oxidative phase, glucose-6P => ribulose-5P (module M00006, partly present)
1. beta-D-Glucose 6-phosphate => D-Glucono-1,5-lactone 6-phosphate. Reaction R02736 or R10907.
2. D-Glucono-1,5-lactone 6-phosphate => 6-Phospho-D-gluconate. Reaction R02035.
3. 6-Phospho-D-gluconate => D-Ribulose 5-phosphate. 6-Phospho-D-gluconate + NADP+ <=> D-Ribulose 5-phosphate + CO2 + NADPH + H+ (R01528, EC 1.1.1.44). Catalysed by 6-phosphogluconate dehydrogenase: gnd (SH292x_002375). Alternatively: 6-Phospho-D-gluconate + NAD+ <=> D-Ribulose 5-phosphate + CO2 + NADH + H+ (R10221, EC 1.1.1.343). Catalysed by 6-phosphogluconate dehydrogenase: gnd.
